Purine nucleoside salvage in Paracoccus zhejiangensis

Class: Purine metabolism. Proteins placed by automatic annotation (unreviewed entries).

Other members. Genes: CX676_18575 (A0A2H5F316)
